One subsystem of AGORA2 Lachnospiraceae bacterium 2 1 58FAA, a genome-scale metabolic model of Lachnospiraceae bacterium 2 1 58FAA, version 2.01: 4 reactions and 3 genes.
Reactions are grouped by the subsystem they have in other AGORA2 strains.

1. Dimethylallyltranstransferase, EC 2.5.1.1
   Dimethylallyl diphosphate + Isopentenyl diphosphate => Geranyl diphosphate + Diphosphate  (cytoplasm)
   Genes: unknown genes and HMPREF0991_RS15190

2. Geranyltranstransferase, EC 2.5.1.10
   Geranyl diphosphate + Isopentenyl diphosphate => Farnesyl diphosphate + Diphosphate  (cytoplasm)
   Genes: HMPREF0991_RS15190 and unknown genes

3. Farnesyltranstransferase, EC 2.5.1.29
   Farnesyl diphosphate + Isopentenyl diphosphate => 2-trans,6-trans,10-trans-geranylgeranyl diphosphate(3-) + Diphosphate  (cytoplasm)
   Genes: HMPREF0991_RS07195

4. Farnesyltranstransferase (Trans, Trans, Cis-Geranylgeranyl Diphosphate-Generating), EC 2.5.1.-
   Farnesyl diphosphate + Isopentenyl diphosphate => Diphosphate + trans,trans,cis-Geranylgeranyl diphosphate  (cytoplasm)
   Genes: HMPREF0991_RS11510

Genes: HMPREF0991_RS15190, HMPREF0991_RS07195, HMPREF0991_RS11510

Subsystem: Cholesterol metabolism